L-valine biosynthesis in Halocatena pleomorpha

Class: Amino-acid biosynthesis. Proteins placed by automatic annotation (unreviewed entries).

Sub-pathway: L-valine from pyruvate
Step 1 of 4: acetolactate synthase (EC 2.2.1.6). Genes: ilvB (EIK79_02810, A0A3P3RLK5)
  2 pyruvate + H(+) = (2S)-2-acetolactate + CO2 [RHEA:25249]
Step 2 of 4: ketol-acid reductoisomerase (NADP(+)) (EC 1.1.1.86); ketol-acid reductoisomerase [NAD(P)(+)] (EC 1.1.1.383); ketol-acid reductoisomerase (NAD(+)) (EC 1.1.1.382). Genes: ilvC (EIK79_02820, A0A3P3RK02)
  (2R)-2,3-dihydroxy-3-methylbutanoate + NADP(+) = (2S)-2-acetolactate + NADPH + H(+) [RHEA:22068]
  (2R,3R)-2,3-dihydroxy-3-methylpentanoate + NADP(+) = (S)-2-ethyl-2-hydroxy-3-oxobutanoate + NADPH + H(+) [RHEA:13493]
  (2R)-2,3-dihydroxy-3-methylbutanoate + NAD(+) = (2S)-2-acetolactate + NADH + H(+) [RHEA:30627]
Step 3 of 4: dihydroxy-acid dehydratase (EC 4.2.1.9). Genes: ilvD (EIK79_11765, A0A3P3RBD5)
  (2R,3R)-2,3-dihydroxy-3-methylpentanoate = (S)-3-methyl-2-oxopentanoate + H2O [RHEA:27694]
  (2R)-2,3-dihydroxy-3-methylbutanoate = 3-methyl-2-oxobutanoate + H2O [RHEA:24809]
Step 4 of 4: branched-chain-amino-acid transaminase (EC 2.6.1.42). Genes: ilvE (EIK79_11850, A0A3P3R8K7)
  L-valine + 2-oxoglutarate = 3-methyl-2-oxobutanoate + L-glutamate [RHEA:24813]
  L-leucine + 2-oxoglutarate = 4-methyl-2-oxopentanoate + L-glutamate [RHEA:18321]
  L-isoleucine + 2-oxoglutarate = (S)-3-methyl-2-oxopentanoate + L-glutamate [RHEA:24801]

Not placed at a step:
Other members. Genes: ilvN (EIK79_02815, A0A3P3RJQ1)
